Pentose phosphate pathway in Lachnospiraceae nov ERR1203964
Subsystem of AGORA2 Lachnospiraceae nov ERR1203964, a genome-scale metabolic model of Lachnospiraceae nov ERR1203964, version 2.01. It holds 17 reactions and 20 genes.
Reactions are grouped by the subsystem they have in other AGORA2 strains.

- 2-Dehydro-3-deoxy-D-gluconate 6-phosphate <=> Glyceraldehyde 3-phosphate + Pyruvate in the cytoplasm. 2-dehydro-3-deoxy-D-gluconate-6-phosphate (EC 4.1.2.14), encoded by (ERR1203964.contigs.RAST.CDS.406 or ERR1203964.contigs.RAST.CDS.2612) and (ERR1203964.contigs.RAST.CDS.406 or ERR1203964.contigs.RAST.CDS.2612).
- 2-deoxy-D-ribose 5-phosphate(2-) <=> Acetaldehyde + Glyceraldehyde 3-phosphate in the cytoplasm. 2-Deoxy-D-ribose-5-phosphate acetaldehyde-lyase (EC 4.1.2.4), encoded by ERR1203964.contigs.RAST.CDS.2994.
- Glyceraldehyde 3-phosphate + Sedoheptulose 7-phosphate <=> D-Erythrose 4-phosphate + D-Fructose 6-phosphate in the cytoplasm. Transaldolase (EC 2.2.1.2), encoded by ERR1203964.contigs.RAST.CDS.505.
- Sedoheptulose 1,7-bisphosphate <=> Dihydroxyacetone phosphate + D-Erythrose 4-phosphate in the cytoplasm. Sedoheptulose 1,7-bisphosphate D-glyceraldehyde-3-phosphate-lyase (EC 4.1.2.13), encoded by ERR1203964.contigs.RAST.CDS.2629.
- D-Erythrose 4-phosphate + D-xylulose 5-phosphate(2-) <=> D-Fructose 6-phosphate + Glyceraldehyde 3-phosphate in the cytoplasm. Transketolase (EC 2.2.1.1), encoded by ERR1203964.contigs.RAST.CDS.1329 or ERR1203964.contigs.RAST.CDS.1328.
- alpha-D-Ribose 5-phosphate + D-xylulose 5-phosphate(2-) <=> Glyceraldehyde 3-phosphate + Sedoheptulose 7-phosphate in the cytoplasm. Transketolase (EC 2.2.1.1), encoded by ERR1203964.contigs.RAST.CDS.1329 or ERR1203964.contigs.RAST.CDS.1328.
- ATP + Sedoheptulose 7-phosphate => ADP + H+ + Sedoheptulose 1,7-bisphosphate in the cytoplasm. ATPSedoheptulose 7-phosphate 1-phosphotransferase (EC 2.7.1.11), encoded by ERR1203964.contigs.RAST.CDS.221 or ERR1203964.contigs.RAST.CDS.3387.
- ATP + D-gluconate => 6-Phospho-D-gluconate + ADP + H+ in the cytoplasm. gluconokinase (EC 2.7.1.12), encoded by ERR1203964.contigs.RAST.CDS.1138.
- 6-phospho-D-glucono-1,5-lactone + H2O => 6-Phospho-D-gluconate + H+ in the cytoplasm. 6-Phosphogluconolactonase (EC 3.1.1.31), encoded by ERR1203964.contigs.RAST.CDS.3827 or ERR1203964.contigs.RAST.CDS.1339.
- alpha-D-Ribose 1-phosphate <=> alpha-D-Ribose 5-phosphate in the cytoplasm. Phosphopentomutase (EC 5.4.2.-, 5.4.2.2, 5.4.2.7), encoded by ERR1203964.contigs.RAST.CDS.3169.
- ATP + alpha-D-Ribose 5-phosphate <=> AMP + H+ + 5-Phospho-alpha-D-ribose 1-diphosphate in the cytoplasm. Phosphoribosylpyrophosphate Synthetase (EC 2.7.6.1), encoded by ERR1203964.contigs.RAST.CDS.69 or ERR1203964.contigs.RAST.CDS.3809.
- alpha-D-Ribose 5-phosphate <=> D-ribulose 5-phosphate(2-) in the cytoplasm. Ribose-5-Phosphate Isomerase (EC 5.3.1.6), encoded by ERR1203964.contigs.RAST.CDS.2308.
- D-ribulose 5-phosphate(2-) <=> D-xylulose 5-phosphate(2-) in the cytoplasm. Ribulose 5-Phosphate 3-Epimerase (EC 5.1.3.1), encoded by ERR1203964.contigs.RAST.CDS.1345.
- ATP + D-ribulose => ADP + H+ + D-ribulose 5-phosphate(2-) in the cytoplasm. D-Ribulokinase (EC 2.7.1.47), encoded by ERR1203964.contigs.RAST.CDS.1928 or ERR1203964.contigs.RAST.CDS.1326.
- ATP + L-Ribulose => ADP + H+ + L-Ribulose 5-phosphate in the cytoplasm. L-ribulokinase (L-ribulose) (EC 2.7.1.16), encoded by ERR1203964.contigs.RAST.CDS.1928 or ERR1203964.contigs.RAST.CDS.1326.
- ATP + D-xylulose => ADP + H+ + D-xylulose 5-phosphate(2-) in the cytoplasm. Xylulokinase (EC 2.7.1.17), encoded by ERR1203964.contigs.RAST.CDS.78.
- 2-Deoxy-D-ribose 1-phosphate <=> 2-deoxy-D-ribose 5-phosphate(2-) in the cytoplasm. 2-Deoxy-D-Ribose 1-Phosphate 1, 5-Phosphomutase Ec:5.4.2.7, encoded by ERR1203964.contigs.RAST.CDS.3169.

Genes: ERR1203964.contigs.RAST.CDS.2994, ERR1203964.contigs.RAST.CDS.406, ERR1203964.contigs.RAST.CDS.2612, ERR1203964.contigs.RAST.CDS.2629, ERR1203964.contigs.RAST.CDS.1138, ERR1203964.contigs.RAST.CDS.221, ERR1203964.contigs.RAST.CDS.3387, ERR1203964.contigs.RAST.CDS.3827, ERR1203964.contigs.RAST.CDS.1339, ERR1203964.contigs.RAST.CDS.3169, ERR1203964.contigs.RAST.CDS.69, ERR1203964.contigs.RAST.CDS.3809, ERR1203964.contigs.RAST.CDS.1928, ERR1203964.contigs.RAST.CDS.1326, ERR1203964.contigs.RAST.CDS.1345, ERR1203964.contigs.RAST.CDS.2308, ERR1203964.contigs.RAST.CDS.505, ERR1203964.contigs.RAST.CDS.1329, ERR1203964.contigs.RAST.CDS.1328, ERR1203964.contigs.RAST.CDS.78